One subsystem of EMBL GEMs Rhizobium oryziradicis N19, a genome-scale metabolic model of Rhizobium oryziradicis N19: 100 reactions and 65 genes.
The model file names no subsystems; reactions are grouped by the subsystem or pathway that their identifiers have in BiGG, VMH, KEGG or MetaCyc, so a group may be only a fragment of its pathway.

reaction | equation | compartment | EC | gene rule | PMID
2',3'-cyclic-nucleotide phosphodiesterase (UMP) (periplasm) | 2',3'-Cyclic UMP + H2O -> 3'-UMP + H+ | periplasm | 3.1.4.16 | WP_075640761.1 | -
3'-nucleotidase (UMP) (periplasm) | 3'-UMP + H2O -> Phosphate + Uridine | periplasm | 3.1.3.6 | WP_075640761.1 | -
2',3'-cyclic-nucleotide phosphodiesterase (CMP) (periplasm) | 2',3'-Cyclic CMP + H2O -> 3'-cmp + H+ | periplasm | 3.1.4.16 | WP_075640761.1 | -
3'-nucleotidase (CMP) (periplasm) | 3'-cmp + H2O -> Cytidine + Phosphate | periplasm | 3.1.3.6 | WP_075640761.1 | -
2',3'-cyclic-nucleotide phosphodiesterase (AMP) (periplasm) | 2',3'-Cyclic AMP + H2O -> 3'-AMP + H+ | periplasm | 3.1.4.16 | WP_075640761.1 | -
3'-nucleotidase (AMP) (periplasm) | 3'-AMP + H2O -> Adenosine + Phosphate | periplasm | 3.1.3.6 | WP_075640761.1 | -
2',3'-cyclic-nucleotide phosphodiesterase (GMP) (periplasm) | 2',3'-Cyclic GMP + H2O -> 3'-GMP + H+ | periplasm | 3.1.4.16 | WP_075640761.1 | -
3'-nucleotidase (GMP) (periplasm) | 3'-GMP + H2O -> Guanosine + Phosphate | periplasm | 3.1.3.6 | WP_075640761.1 | -
Adenylate kinase | AMP + ATP <-> 2 ADP | cytosol | 2.7.4.3 | WP_075640649.1 | -
Adentylate kinase (GTP) | AMP + GTP <-> ADP + GDP | cytosol | 2.7.4.4 | WP_075640649.1 | -
Adenylate cyclase | ATP -> CAMP + Diphosphate | cytosol | 4.6.1.1 | - | -
3',5'-cyclic-nucleotide phosphodiesterase | CAMP + H2O -> AMP + H+ | cytosol | 3.1.4.53 | WP_083638751.1 | -
AMP nucleosidase | AMP + H2O -> Adenine + Alpha-D-Ribose 5-phosphate | cytosol | 3.2.2.4 | WP_075637556.1 | -
Adenine deaminase | Adenine + H+ + H2O -> Hypoxanthine + Ammonium | cytosol | 3.5.4.2 | WP_075638357.1 or WP_075639811.1 | -
Hypoxanthine dehydrogenase | H2O + Hypoxanthine + NAD+ -> H+ + NADH + Xanthine | cytosol | 1.17.1.4 | WP_075637988.1 or WP_075639410.1 or WP_075639411.1 or (WP_075639796.1 and WP_075639797.1) | -
Purine-nucleoside phosphorylase (Xanthosine) | Phosphate + Xanthosine <-> Alpha-D-Ribose 1-phosphate + Xanthine | cytosol | 2.4.2.1 | WP_075639165.1 | -
Purine-nucleoside phosphorylase (Adenosine) | Adenosine + Phosphate <-> Adenine + Alpha-D-Ribose 1-phosphate | cytosol | 2.4.2.1 | WP_075639165.1 | -
Adenine phosphoribosyltransferase | Adenine + 5-Phospho-alpha-D-ribose 1-diphosphate -> AMP + Diphosphate | cytosol | 2.4.2.8 | WP_075639867.1 or WP_075641559.1 | -
Purine-nucleoside phosphorylase (Deoxyadenosine) | Deoxyadenosine + Phosphate <-> 2-Deoxy-D-ribose 1-phosphate + Adenine | cytosol | 2.4.2.1 | WP_075639165.1 | -
Deoxyuridine phosphorylase | Deoxyuridine + Phosphate <-> 2-Deoxy-D-ribose 1-phosphate + Uracil | cytosol | 2.4.2.4 | WP_075639163.1 or WP_075639165.1 | -
Purine-nucleoside phosphorylase (Deoxyguanosine) | Deoxyguanosine + Phosphate <-> 2-Deoxy-D-ribose 1-phosphate + Guanine | cytosol | 2.4.2.4 | WP_075639165.1 | -
Purine-nucleoside phosphorylase (Deoxyinosine) | Deoxyinosine + Phosphate <-> 2-Deoxy-D-ribose 1-phosphate + Hypoxanthine | cytosol | 2.4.2.4 | WP_075639165.1 | -
Thymidine phosphorylase | Phosphate + Thymidine <-> 2-Deoxy-D-ribose 1-phosphate + Thymine | cytosol | 2.4.2.4 | WP_075639163.1 | -
Hypoxanthine phosphoribosyltransferase (Hypoxanthine) | Hypoxanthine + 5-Phospho-alpha-D-ribose 1-diphosphate -> IMP + Diphosphate | cytosol | 2.4.2.8 | WP_075640868.1 or WP_075641559.1 | -
Purine-nucleoside phosphorylase (Inosine) | Inosine + Phosphate <-> Hypoxanthine + Alpha-D-Ribose 1-phosphate | cytosol | 2.4.2.15 | WP_075639165.1 | -
Purine-nucleoside phosphorylase (Guanosine) | Guanosine + Phosphate <-> Guanine + Alpha-D-Ribose 1-phosphate | cytosol | 2.4.2.15 | WP_075639165.1 | -
Guanine deaminase | Guanine + H+ + H2O -> Ammonium + Xanthine | cytosol | 3.5.4.3 | WP_075639792.1 | -
Xanthine dehydrogenase | H2O + NAD+ + Xanthine -> H+ + NADH + Urate | cytosol | 1.17.1.4 | WP_075637988.1 or WP_075639410.1 or WP_075639411.1 or (WP_075639796.1 and WP_075639797.1) | -
Xanthine phosphoribosyltransferase | 5-Phospho-alpha-D-ribose 1-diphosphate + Xanthine -> Diphosphate + Xanthosine 5'-phosphate | cytosol | 2.4.2.8 | WP_075640868.1 or WP_075641559.1 | -
5'-nucleotidase (XMP) | H2O + Xanthosine 5'-phosphate -> Phosphate + Xanthosine | cytosol | 3.1.3.5 | WP_075640761.1 | -
Xanthosine hydrolase | H2O + Xanthosine -> D-Ribose + Xanthine | cytosol | 3.2.2.1 | WP_075638356.1 or WP_075639046.1 or WP_075640831.1 | -
Guanine phosphoribosyltransferase | Guanine + 5-Phospho-alpha-D-ribose 1-diphosphate -> GMP + Diphosphate | cytosol | 2.4.2.8 | WP_075640868.1 or WP_075641559.1 | -
Guanylate kinase (GMP:ATP) | ATP + GMP <-> ADP + GDP | cytosol | 2.7.4.8 | WP_075640460.1 | -
5'-nucleotidase (GMP) | GMP + H2O -> Guanosine + Phosphate | cytosol | 3.1.3.5 | WP_075640761.1 | -
Uracil phosphoribosyltransferase | 5-Phospho-alpha-D-ribose 1-diphosphate + Uracil -> Diphosphate + UMP | cytosol | 2.4.2.9 | WP_075639182.1 | -
5'-nucleotidase (UMP) | H2O + UMP -> Phosphate + Uridine | cytosol | 3.1.3.5 | WP_075638220.1 or WP_075639341.1 or WP_075640761.1 | -
UMP kinase | ATP + UMP <-> ADP + UDP | cytosol | 2.7.4.4 | WP_075639377.1 or WP_075640972.1 | -
Ap4A synthetase | 2 ATP + H+ -> P1,P4-Bis(5'-adenosyl) tetraphosphate + Diphosphate | cytosol | 2.7.7 | WP_075637836.1 | -
Ap4A hydrolase | P1,P4-Bis(5'-adenosyl) tetraphosphate + H2O -> 2 ADP + 2 H+ | cytosol | 3.6.1.41 | - | -
ATP amine hydrolysis (spontaneous) | ATP + H+ + H2O -> ITP + Ammonium | cytosol | 3.5.4.18 | none (spontaneous) | -
Adentylate kinase (ITP) | AMP + ITP <-> ADP + IDP | cytosol | - | WP_075640649.1 | -
Nucleoside triphosphate pyrophosphorylase (itp) | H2O + ITP -> H+ + IMP + Diphosphate | cytosol | 3.6.1.8 | WP_075639075.1 or WP_075640897.1 | -
Cytosine deaminase | Cytosine + H+ + H2O -> Ammonium + Uracil | cytosol | 3.5.4.1 | WP_075638001.1 or WP_075638005.1 or WP_075638008.1 or WP_075638920.1 or WP_075639691.1 | -
Cytidylate kinase (CMP) | ATP + CMP <-> ADP + CDP | cytosol | 2.7.4.25 | WP_075639377.1 | -
Nucleoside-diphosphate kinase (ATP:CDP) | ATP + CDP <-> ADP + CTP | cytosol | 2.7.4.6 | WP_041696404.1 or WP_075640649.1 | -
Nucleoside triphosphate pyrophosphorylase (ctp) | CTP + H2O -> CMP + H+ + Diphosphate | cytosol | 3.6.1.8 | WP_075640897.1 or WP_075641584.1 or WP_083638830.1 | -
Ribonucleoside-diphosphate reductase (CDP) | CDP + Reduced thioredoxin -> DCDP + H2O + Oxidized thioredoxin | cytosol | 1.17.4.1 | WP_075640871.1 or WP_075641289.1 or (WP_075637966.1 and WP_075637967.1) | -
Cytidylate kinase (dCMP) | ATP + DCMP <-> ADP + DCDP | cytosol | 2.7.4.25 | WP_075639377.1 | -
Nucleoside-diphosphate kinase (ATP:dCDP) | ATP + DCDP <-> ADP + DCTP | cytosol | 2.7.4.6 | WP_041696404.1 or WP_075640649.1 | -
DCTP deaminase | DCTP + H+ + H2O -> DUTP + Ammonium | cytosol | 3.5.4.13 | WP_075638997.1 | -
DUTP diphosphatase | DUTP + H2O -> DUMP + H+ + Diphosphate | cytosol | 3.6.1.23 | WP_075639095.1 | -
5'-nucleotidase (dUMP) | DUMP + H2O -> Deoxyuridine + Phosphate | cytosol | 3.1.3.89 | WP_075638220.1 or WP_075640761.1 | -
Deoxyuridine kinase (ATP:Deoxyuridine) | ATP + Deoxyuridine -> ADP + DUMP + H+ | cytosol | 2.7.1.21 | WP_075639820.1 | -
Thymidylate synthase | DUMP + 5,10-Methylenetetrahydrofolate -> 7,8-Dihydrofolate + DTMP | cytosol | 2.1.1.45 | WP_075640055.1 or WP_075640056.1 or WP_075640071.1 | -
DTMP kinase | ATP + DTMP <-> ADP + DTDP | cytosol | 2.7.4.9 | WP_075641147.1 | -
Nucleoside-diphosphate kinase (ATP:dTDP) | ATP + DTDP <-> ADP + DTTP | cytosol | 2.7.4.6 | WP_041696404.1 or WP_075640649.1 | -
Nucleoside triphosphate pyrophosphorylase (dttp) | DTTP + H2O -> DTMP + H+ + Diphosphate | cytosol | 3.6.1.19 | WP_075640897.1 | -
5'-nucleotidase (dTMP) | DTMP + H2O -> Phosphate + Thymidine | cytosol | 3.1.3.89 | WP_075638220.1 or WP_075640761.1 | -
Thymidine kinase (ATP:thymidine) | ATP + Thymidine -> ADP + DTMP + H+ | cytosol | 2.7.1.21 | WP_075639820.1 | -
Uridylate kinase (dUMP) | ATP + DUMP <-> ADP + DUDP | cytosol | 2.7.4.9 | WP_075640972.1 | -
Nucleoside-diphosphate kinase (ATP:dUDP) | ATP + DUDP <-> ADP + DUTP | cytosol | 2.7.4.6 | WP_041696404.1 or WP_075640649.1 | -
Nucleoside triphosphate pyrophosphorylase (dctp) | DCTP + H2O -> DCMP + H+ + Diphosphate | cytosol | 3.6.1.65 | WP_075640897.1 or WP_075641584.1 or WP_083638830.1 | -
5'-nucleotidase (dCMP) | DCMP + H2O -> Deoxycytidine + Phosphate | cytosol | 3.1.3.89 | WP_075640761.1 | -
Deoxycytidine deaminase | Deoxycytidine + H+ + H2O -> Deoxyuridine + Ammonium | cytosol | 3.5.4.5 | WP_075639363.1 | -
Ribonucleoside-diphosphate reductase (CDP) (glutaredoxin) | CDP + Glutaredoxin (reduced) -> DCDP + Glutaredoxin (oxidized) + H2O | cytosol | - | (WP_075637966.1 and WP_075637967.1 and WP_075640693.1) or (WP_075637966.1 and WP_075637967.1 and WP_075641586.1) | -
Diguanylate cyclase | 2 GTP -> 2 Diphosphate + Cyclic diguanosine monophosphate | cytosol | - | WP_075638671.1 or WP_075639205.1 or WP_075639519.1 or WP_075640581.1 or WP_075640846.1 or WP_075641957.1 or WP_083638751.1 or WP_083638755.1 or WP_083638859.1 | -
GTP amine hydrolysis (spontaneous) | GTP + H+ + H2O -> Ammonium + XTP | cytosol | - | none (spontaneous) | -
Nucleoside triphosphate pyrophosphorylase (xtp) | H2O + XTP -> H+ + Diphosphate + Xanthosine 5'-phosphate | cytosol | 3.6.1.66 | WP_075639075.1 | -
Linear diguanylate phosphodiesterase | H2O + 5-Phosphoguanylyl(3->5)guanosine -> 2 GMP + H+ | cytosol | - | - | -
Nucleoside-diphosphate kinase (ATP:GDP) | ATP + GDP <-> ADP + GTP | cytosol | 2.7.4.6 | WP_041696404.1 or WP_075640649.1 | -
Nucleoside-diphosphate kinase (ATP:UDP) | ATP + UDP <-> ADP + UTP | cytosol | 2.7.4.6 | WP_041696404.1 or WP_075640649.1 | -
Nucleoside triphosphate pyrophosphorylase (utp) | H2O + UTP -> H+ + Diphosphate + UMP | cytosol | 3.6.1.8 | WP_075640897.1 | -
Nicotinate-nucleotide adenylyltransferase | ATP + H+ + Nicotinate D-ribonucleotide <-> Deamino-NAD+ + Diphosphate | cytosol | 2.7.7.18 | WP_075641389.1 | -
5'-nucleotidase (CMP) | CMP + H2O -> Cytidine + Phosphate | cytosol | 3.1.3.91 | WP_075639341.1 or WP_075640761.1 | -
Cytidine deaminase | Cytidine + H+ + H2O -> Ammonium + Uridine | cytosol | 3.5.4.5 | WP_075639363.1 | -
5'-nucleotidase (AMP) | AMP + H2O -> Adenosine + Phosphate | cytosol | 3.1.3.5 | WP_075640761.1 | -
Adenosine deaminase | Adenosine + H+ + H2O -> Inosine + Ammonium | cytosol | 3.5.4.4 | WP_075639183.1 | -
Inosine hydrolase | H2O + Inosine -> Hypoxanthine + D-Ribose | cytosol | 3.2.2.8 | WP_075638356.1 or WP_075639046.1 or WP_075640831.1 | -
Adenosine kinase | Adenosine + ATP -> ADP + AMP + H+ | cytosol | 2.7.1.74 | WP_075639126.1 or WP_075640649.1 | -
Nucleoside triphosphate pyrophosphorylase (gtp) | GTP + H2O -> GMP + H+ + Diphosphate | cytosol | 3.6.1.8 | WP_075639626.1 or WP_075640897.1 or WP_075641584.1 | -
Nucleoside triphosphate pyrophosphorylase (atp) | ATP + H2O -> AMP + H+ + Diphosphate | cytosol | 3.6.1.8 | WP_075640897.1 | -
Ribonucleoside-diphosphate reductase (ADP) | ADP + Reduced thioredoxin -> DADP + H2O + Oxidized thioredoxin | cytosol | 1.17.4.1 | WP_075640871.1 or WP_075641289.1 | -
Deoxyadenylate kinase | ATP + DAMP <-> ADP + DADP | cytosol | 2.7.4.3 | WP_075639849.1 or WP_075640649.1 | -
Nucleoside-diphosphate kinase (ATP:dADP) | ATP + DADP <-> ADP + DATP | cytosol | 2.7.4.6 | WP_041696404.1 or WP_075640649.1 | -
DATP amine hydrolysis (spontaneous) | DATP + H+ + H2O -> DITP + Ammonium | cytosol | - | none (spontaneous) | -
Nucleoside triphosphate pyrophosphorylase (ditp) | DITP + H2O -> DIMP + H+ + Diphosphate | cytosol | 3.6.1.66 | WP_075639075.1 or WP_075640897.1 | -
5'-nucleotidase (dIMP) | DIMP + H2O -> Deoxyinosine + Phosphate | cytosol | - | - | -
Nucleoside triphosphate pyrophosphorylase (datp) | DATP + H2O -> DAMP + H+ + Diphosphate | cytosol | 3.6.1.19 | WP_075640897.1 | -
5'-nucleotidase (dAMP) | DAMP + H2O -> Deoxyadenosine + Phosphate | cytosol | 3.1.3.89 | WP_075640761.1 | -
Deoxyadenosine deaminase | Deoxyadenosine + H+ + H2O -> Deoxyinosine + Ammonium | cytosol | 3.5.4.4 | WP_075639183.1 | -
Ribonucleoside-diphosphate reductase (ADP) (glutaredoxin) | ADP + Glutaredoxin (reduced) -> DADP + Glutaredoxin (oxidized) + H2O | cytosol | - | (WP_075637966.1 and WP_075637967.1 and WP_075640693.1) or (WP_075637966.1 and WP_075637967.1 and WP_075641586.1) | -
Ribonucleoside-diphosphate reductase (GDP) | GDP + Reduced thioredoxin -> DGDP + H2O + Oxidized thioredoxin | cytosol | 1.17.4.1 | WP_075640871.1 or WP_075641289.1 or (WP_075637966.1 and WP_075637967.1) | -
Deoxyguanylate kinase (dGMP:ATP) | ATP + DGMP <-> ADP + DGDP | cytosol | 2.7.4.8 | WP_075640460.1 | -
Nucleoside-diphosphate kinase (ATP:dGDP) | ATP + DGDP <-> ADP + DGTP | cytosol | 2.7.4.6 | WP_041696404.1 or WP_075640649.1 | -
Nucleoside triphosphate pyrophosphorylase (dgtp) | DGTP + H2O -> DGMP + H+ + Diphosphate | cytosol | 3.6.1.19 | WP_075639626.1 or WP_075640897.1 or WP_075641584.1 | -
5'-nucleotidase (dGMP) | DGMP + H2O -> Deoxyguanosine + Phosphate | cytosol | 3.1.3.89 | WP_075640761.1 | -
Nucleoside triphosphate tripolyhydrolase | DGTP + H2O -> Deoxyguanosine + Inorganic triphosphate | cytosol | 3.1.5.1 | WP_075640186.1 | -
Ribonucleoside-diphosphate reductase (GDP) (glutaredoxin) | GDP + Glutaredoxin (reduced) -> DGDP + Glutaredoxin (oxidized) + H2O | cytosol | - | (WP_075637966.1 and WP_075637967.1 and WP_075640693.1) or (WP_075637966.1 and WP_075637967.1 and WP_075641586.1) | -
Ribonucleoside-diphosphate reductase (UDP) | Reduced thioredoxin + UDP -> DUDP + H2O + Oxidized thioredoxin | cytosol | 1.17.4.1 | WP_075640871.1 or WP_075641289.1 | -
Ribonucleoside-diphosphate reductase (UDP) (glutaredoxin) | Glutaredoxin (reduced) + UDP -> DUDP + Glutaredoxin (oxidized) + H2O | cytosol | - | (WP_075637966.1 and WP_075637967.1 and WP_075640693.1) or (WP_075637966.1 and WP_075637967.1 and WP_075641586.1) | -

Genes: WP_075640761.1, WP_075639183.1, WP_075638357.1, WP_075639811.1, WP_075640649.1, WP_075639126.1, WP_075639867.1, WP_075641559.1, WP_075637556.1, WP_075637836.1, WP_075638001.1, WP_075638005.1, WP_075638008.1, WP_075638920.1, WP_075639691.1, WP_075639363.1, WP_075639377.1, WP_075639849.1, WP_075638997.1, WP_075640460.1, WP_075638671.1, WP_075639205.1, WP_075639519.1, WP_075640581.1, WP_075640846.1, WP_075641957.1, WP_083638751.1, WP_083638755.1, WP_083638859.1, WP_075641147.1, WP_075639820.1, WP_075639163.1, WP_075639165.1, WP_075639095.1, WP_075639792.1, WP_075640868.1, WP_075637988.1, WP_075639410.1, WP_075639411.1, WP_075639796.1, WP_075639797.1, WP_075638356.1, WP_075639046.1, WP_075640831.1, WP_041696404.1, WP_075641389.1, WP_075638220.1, WP_075639341.1, WP_075639626.1, WP_075640897.1, WP_075641584.1, WP_075639075.1, WP_083638830.1, WP_075640186.1, WP_075640871.1, WP_075641289.1, WP_075637966.1, WP_075637967.1, WP_075640693.1, WP_075641586.1, WP_075640055.1, WP_075640056.1, WP_075640071.1, WP_075640972.1, WP_075639182.1

Subsystem: Nucleotide Salvage Pathway